Organism: Vannielia litorea. Proteins placed by automatic annotation (unreviewed entries).

Other members. Genes: acpP (SAMN05444002_1280, A0A1N6F156)

Pathway: KDO(2)-lipid A biosynthesis (glycolipid biosynthesis) in Vannielia litorea.
